Organism: Bacteroides xylanisolvens SD CC 1b
Category: Metabolic
Propagated by homology from PW000940

Description:
Starting from L-threonine, this compound is deaminated through a threonine deaminase resulting in a hydrogen ion, a water molecule and a (2z)-2-aminobut-2-enoate. The latter compound then isomerizes to a 2-iminobutanoate, This compound then reacts spontaneously with hydrogen ion and a water molecule resulting in a ammonium and a 2-Ketobutyric acid. The latter compound interacts with CoA through a pyruvate formate-lyase / 2-ketobutyrate formate-lyase resulting in a formic acid and a propionyl-CoA. Propionyl-CoA can then be processed either into a 2-methylcitric acid or into a propanoyl phosphate. Propionyl-CoA interacts with oxalacetic acid and a water molecule through a 2-methylcitrate synthase resulting in a hydrogen ion, a CoA and a 2-Methylcitric acid.The latter compound is dehydrated through a 2-methylcitrate dehydratase resulting in a water molecule and cis-2-methylaconitate. The latter compound is then dehydrated by a bifunctional aconitate hydratase 2 and 2-methylisocitrate dehydratase resulting in a water molecule and methylisocitric acid. The latter compound is then processed by 2-methylisocitrate lyase resulting in a release of succinic acid and pyruvic acid. Succinic acid can then interact with a propionyl-CoA through a propionyl-CoA:succinate CoA transferase resulting in a propionic acid and a succinyl CoA. Succinyl-CoA is then isomerized through a methylmalonyl-CoA mutase resulting in a methylmalonyl-CoA. This compound is then decarboxylated through a methylmalonyl-CoA decarboxylase resulting in a release of Carbon dioxide and Propionyl-CoA. Propionyl-CoA interacts with a phosphate through a phosphate acetyltransferase / phosphate propionyltransferase resulting in a CoA and a propanoyl phosphate. Propionyl-CoA can react with a phosphate through a phosphate acetyltransferase / phosphate propionyltransferase resulting in a CoA and a propanoyl phosphate. The latter compound is then dephosphorylated through a ADP driven acetate kinase/propionate kinase protein complex resulting in an ATP and Propionic acid. Propionic acid can be processed by a reaction with CoA through a ATP-driven propionyl-CoA synthetase resulting in a pyrophosphate, an AMP and a propionyl-CoA.

Reactions among these elements:
1.  (2Z)-2-aminobut-2-enoate => 2-iminobutanoate
2. 2-iminobutanoate + Water + Hydrogen Ion => Ammonium + 2-Ketobutyric acid
3. Adenosine diphosphate + propanoyl phosphate => Adenosine triphosphate + Propionic acid; catalyst: acetate kinase
4. Succinyl-CoA => Methylmalonyl-CoA; catalyst: methylmalonyl-CoA mutase

Proteins:
Sodium/proline symporter; Citrate synthase; 3-isopropylmalate dehydratase large subunit; Methylmalonyl-CoA mutase; Acetate kinase; Phosphate acetyltransferase; Probable transaldolase; Cysteine synthase; Pyruvate dehydrogenase

Genes in the diagram:
BN890_39780, BN890_44530, BN890_45620, BN890_54370, leuC, BN890_45090, BN890_45960, menB, BN890_36400, ackA, BN890_30480, tal, BN890_52630

Compounds and other labels in the diagram:
 (2Z)-2-aminobut-2-enoate; 2-iminobutanoate; 2-Ketobutyric acid; 2-Methylcitric acid; 4Fe-4S; Adenosine diphosphate; Adenosine monophosphate; Adenosine triphosphate; Adenosylcobalamin; Ammonium; Carbon dioxide; cis-2-Methylaconitate; Coenzyme A; Formic acid; Hydrogen Ion; L-Threonine; Magnesium; Methylisocitric acid; Methylmalonyl-CoA; Oxalacetic acid; Phosphate; propanoyl phosphate; Propionic acid; Propionyl-CoA; Protein; Pyrophosphate; Pyruvic acid; Succinic acid; Succinyl-CoA; Water

Pathway: Propanoate Metabolism (PW463003)